GMP biosynthesis via salvage pathway in Bradyrhizobium ivorense

Class: Purine metabolism. Proteins placed by automatic annotation (unreviewed entries).

Sub-pathway: GMP from guanine
Step 1 of 1: hypoxanthine phosphoribosyltransferase (EC 2.4.2.8); xanthine phosphoribosyltransferase (EC 2.4.2.22). Genes: gpt (CI1B_10440, A0A508STY0)
  GMP + diphosphate = guanine + 5-phospho-alpha-D-ribose 1-diphosphate [RHEA:25424]
  IMP + diphosphate = hypoxanthine + 5-phospho-alpha-D-ribose 1-diphosphate [RHEA:17973]
  XMP + diphosphate = xanthine + 5-phospho-alpha-D-ribose 1-diphosphate [RHEA:10800]
